Organism: Anthoceros agrestis
Source: MapMan bin assignment (PLAZA 5.0)

Genes assigned to this bin (2):
- AagrBONN_evm.TU.Sc2ySwM_228.406
- AagrBONN_evm.TU.Sc2ySwM_228.4560

MapMan bin: Protein biosynthesis > ribosome biogenesis > small ribosomal subunit (SSU) > SSU proteome > component RPS15a
Identifier: 17.1.3.1.17
Parent bin: Protein biosynthesis > ribosome biogenesis > small ribosomal subunit (SSU) > SSU proteome
